L-arginine biosynthesis in Capnocytophaga ochracea DSM 7271

Class: Amino-acid biosynthesis. Proteins placed by automatic annotation (unreviewed entries).

Sub-pathway: carbamoyl phosphate from bicarbonate
Step 1 of 1: carbamoyl-phosphate synthase (glutamine-hydrolyzing) (EC 6.3.5.5). Genes: carA (Coch_0275, C7M5M8)
  hydrogencarbonate + L-glutamine + 2 ATP + H2O = carbamoyl phosphate + L-glutamate + 2 ADP + phosphate + 2 H(+) [RHEA:18633]
  L-glutamine + H2O = L-glutamate + NH4(+) [RHEA:15889]
